Nutrient uptake > sulfur assimilation > sulfate assimilation > Fd-dependent sulfite reductase (SIR)
Lonicera japonica, MapMan bin assignment (PLAZA 5.0)

Identifier: 25.2.1.4
Parent bin: Nutrient uptake > sulfur assimilation > sulfate assimilation

Genes assigned to this bin (1):
- Lj2C629T12
